Fatty acid biosynthesis - Pseudomonas bubulae
KEGG pathway pbub00061
Organism: Pseudomonas bubulae (Prokaryotes > Bacteria > other Gammaproteobacteria > Pseudomonas)
Projected from a reference pathway through KEGG orthologs, so not all of it need apply to this organism.
Only part of this genome's gene assignments is listed here.
Class: Metabolism > Lipid metabolism

[Fatty acid biosynthesis, elongation (module M00083, complete in this genome)]
1) Acetyl-[acyl-carrier protein] + Malonyl-[acyl-carrier protein] => Acetoacetyl-[acp]. Acetyl-[acyl-carrier protein] + Malonyl-[acyl-carrier protein] <=> Acetoacetyl-[acp] + CO2 + Acyl-carrier protein (R04355, EC 2.3.1.179, 2.3.1.41). Catalysed by 3-oxoacyl-[acyl-carrier-protein] synthase I: V6B39_02140; 3-oxoacyl-[acyl-carrier-protein] synthase II: V6B39_02155.
2) Acetoacetyl-[acp] <=> (3R)-3-Hydroxybutanoyl-[acyl-carrier protein]. (3R)-3-Hydroxybutanoyl-[acyl-carrier protein] + NADP+ <=> Acetoacetyl-[acp] + NADPH + H+ (R04533, EC 1.1.1.100). Catalysed by 3-oxoacyl-[acyl-carrier protein] reductase: V6B39_01035, fabG (V6B39_02150), V6B39_09740.
3) (3R)-3-Hydroxybutanoyl-[acyl-carrier protein] <=> But-2-enoyl-[acyl-carrier protein]. (3R)-3-Hydroxybutanoyl-[acyl-carrier protein] <=> But-2-enoyl-[acyl-carrier protein] + H2O (R04428, EC 4.2.1.59). Catalysed by 3-hydroxyacyl-[acyl-carrier protein] dehydratase / trans-2-decenoyl-[acyl-carrier protein] isomerase: fabA (V6B39_19835); 3-hydroxyacyl-[acyl-carrier-protein] dehydratase: fabZ (V6B39_21885).
4) But-2-enoyl-[acyl-carrier protein] <=> Butyryl-[acp]. Butyryl-[acp] + NAD+ <=> But-2-enoyl-[acyl-carrier protein] + NADH + H+ (R04429, EC 1.3.1.9). Catalysed by enoyl-[acyl-carrier protein] reductase I: fabI (V6B39_20265). Alternatively: Butyryl-[acp] + NADP+ <=> But-2-enoyl-[acyl-carrier protein] + NADPH + H+ (R04430, EC 1.3.1.10). Catalysed by enoyl-[acyl-carrier protein] reductase I: fabI.
5) Butyryl-[acp] + Malonyl-[acyl-carrier protein] => 3-Oxohexanoyl-[acp]. Butyryl-[acp] + Malonyl-[acyl-carrier protein] <=> 3-Oxohexanoyl-[acp] + CO2 + Acyl-carrier protein (R04952, EC 2.3.1.179, 2.3.1.41). Catalysed by 3-oxoacyl-[acyl-carrier-protein] synthase I: V6B39_02140; 3-oxoacyl-[acyl-carrier-protein] synthase II: V6B39_02155.
6) 3-Oxohexanoyl-[acp] <=> (3R)-3-Hydroxyhexanoyl-[acyl-carrier protein]. (3R)-3-Hydroxyhexanoyl-[acyl-carrier protein] + NADP+ <=> 3-Oxohexanoyl-[acp] + NADPH + H+ (R04953, EC 1.1.1.100). Catalysed by 3-oxoacyl-[acyl-carrier protein] reductase: V6B39_01035, fabG, V6B39_09740.
7) (3R)-3-Hydroxyhexanoyl-[acyl-carrier protein] <=> trans-Hex-2-enoyl-[acp]. (3R)-3-Hydroxyhexanoyl-[acyl-carrier protein] <=> trans-Hex-2-enoyl-[acp] + H2O (R04954, EC 4.2.1.59). Catalysed by 3-hydroxyacyl-[acyl-carrier protein] dehydratase / trans-2-decenoyl-[acyl-carrier protein] isomerase: fabA; 3-hydroxyacyl-[acyl-carrier-protein] dehydratase: fabZ.
8) trans-Hex-2-enoyl-[acp] <=> Hexanoyl-[acp]. Hexanoyl-[acp] + NAD+ <=> trans-Hex-2-enoyl-[acp] + NADH + H+ (R04955, EC 1.3.1.9). Catalysed by enoyl-[acyl-carrier protein] reductase I: fabI. Alternatively: Hexanoyl-[acp] + NADP+ <=> trans-Hex-2-enoyl-[acp] + NADPH + H+ (R04956, EC 1.3.1.10). Catalysed by enoyl-[acyl-carrier protein] reductase I: fabI.
9) Hexanoyl-[acp] + Malonyl-[acyl-carrier protein] => 3-Oxooctanoyl-[acp]. Hexanoyl-[acp] + Malonyl-[acyl-carrier protein] <=> 3-Oxooctanoyl-[acp] + CO2 + Acyl-carrier protein (R04957, EC 2.3.1.179, 2.3.1.41). Catalysed by 3-oxoacyl-[acyl-carrier-protein] synthase I: V6B39_02140; 3-oxoacyl-[acyl-carrier-protein] synthase II: V6B39_02155.
10) 3-Oxooctanoyl-[acp] <=> (3R)-3-Hydroxyoctanoyl-[acyl-carrier protein]. (3R)-3-Hydroxyoctanoyl-[acyl-carrier protein] + NADP+ <=> 3-Oxooctanoyl-[acp] + NADPH + H+ (R04536, EC 1.1.1.100). Catalysed by 3-oxoacyl-[acyl-carrier protein] reductase: V6B39_01035, fabG, V6B39_09740.
11) (3R)-3-Hydroxyoctanoyl-[acyl-carrier protein] <=> trans-Oct-2-enoyl-[acp]. (3R)-3-Hydroxyoctanoyl-[acyl-carrier protein] <=> trans-Oct-2-enoyl-[acp] + H2O (R04537, EC 4.2.1.59). Catalysed by 3-hydroxyacyl-[acyl-carrier protein] dehydratase / trans-2-decenoyl-[acyl-carrier protein] isomerase: fabA; 3-hydroxyacyl-[acyl-carrier-protein] dehydratase: fabZ.
12) trans-Oct-2-enoyl-[acp] <=> Octanoyl-[acp]. Octanoyl-[acp] + NAD+ <=> trans-Oct-2-enoyl-[acp] + NADH + H+ (R04958, EC 1.3.1.9). Catalysed by enoyl-[acyl-carrier protein] reductase I: fabI. Alternatively: Octanoyl-[acp] + NADP+ <=> trans-Oct-2-enoyl-[acp] + NADPH + H+ (R04959, EC 1.3.1.10). Catalysed by enoyl-[acyl-carrier protein] reductase I: fabI.
13) Octanoyl-[acp] + Malonyl-[acyl-carrier protein] => 3-Oxodecanoyl-[acp]. Octanoyl-[acp] + Malonyl-[acyl-carrier protein] <=> 3-Oxodecanoyl-[acp] + CO2 + Acyl-carrier protein (R04960, EC 2.3.1.179, 2.3.1.41). Catalysed by 3-oxoacyl-[acyl-carrier-protein] synthase I: V6B39_02140; 3-oxoacyl-[acyl-carrier-protein] synthase II: V6B39_02155.
14) 3-Oxodecanoyl-[acp] <=> (3R)-3-Hydroxydecanoyl-[acyl-carrier protein]. (3R)-3-Hydroxydecanoyl-[acyl-carrier protein] + NADP+ <=> 3-Oxodecanoyl-[acp] + NADPH (R04534, EC 1.1.1.100). Catalysed by 3-oxoacyl-[acyl-carrier protein] reductase: V6B39_01035, fabG, V6B39_09740.
15) (3R)-3-Hydroxydecanoyl-[acyl-carrier protein] <=> trans-Dec-2-enoyl-[acp]. (3R)-3-Hydroxydecanoyl-[acyl-carrier protein] <=> trans-Dec-2-enoyl-[acp] + H2O (R04535, EC 4.2.1.59). Catalysed by 3-hydroxyacyl-[acyl-carrier protein] dehydratase / trans-2-decenoyl-[acyl-carrier protein] isomerase: fabA; 3-hydroxyacyl-[acyl-carrier-protein] dehydratase: fabZ.
16) trans-Dec-2-enoyl-[acp] <=> Decanoyl-[acp]. Decanoyl-[acp] + NAD+ <=> trans-Dec-2-enoyl-[acp] + NADH + H+ (R04961, EC 1.3.1.9). Catalysed by enoyl-[acyl-carrier protein] reductase I: fabI. Alternatively: Decanoyl-[acp] + NADP+ <=> trans-Dec-2-enoyl-[acp] + NADPH + H+ (R04962, EC 1.3.1.10). Catalysed by enoyl-[acyl-carrier protein] reductase I: fabI.
17) Decanoyl-[acp] + Malonyl-[acyl-carrier protein] => 3-Oxododecanoyl-[acp]. Decanoyl-[acp] + Malonyl-[acyl-carrier protein] <=> 3-Oxododecanoyl-[acp] + CO2 + Acyl-carrier protein (R04963, EC 2.3.1.179, 2.3.1.41). Catalysed by 3-oxoacyl-[acyl-carrier-protein] synthase I: V6B39_02140; 3-oxoacyl-[acyl-carrier-protein] synthase II: V6B39_02155.
18) 3-Oxododecanoyl-[acp] <=> (3R)-3-Hydroxydodecanoyl-[acyl-carrier protein]. (3R)-3-Hydroxydodecanoyl-[acyl-carrier protein] + NADP+ <=> 3-Oxododecanoyl-[acp] + NADPH + H+ (R04964, EC 1.1.1.100). Catalysed by 3-oxoacyl-[acyl-carrier protein] reductase: V6B39_01035, fabG, V6B39_09740.
19) (3R)-3-Hydroxydodecanoyl-[acyl-carrier protein] <=> trans-Dodec-2-enoyl-[acp]. (3R)-3-Hydroxydodecanoyl-[acyl-carrier protein] <=> trans-Dodec-2-enoyl-[acp] + H2O (R04965, EC 4.2.1.59). Catalysed by 3-hydroxyacyl-[acyl-carrier protein] dehydratase / trans-2-decenoyl-[acyl-carrier protein] isomerase: fabA; 3-hydroxyacyl-[acyl-carrier-protein] dehydratase: fabZ.
20) trans-Dodec-2-enoyl-[acp] <=> Dodecanoyl-[acyl-carrier protein]. Dodecanoyl-[acyl-carrier protein] + NAD+ <=> trans-Dodec-2-enoyl-[acp] + NADH + H+ (R04724, EC 1.3.1.9). Catalysed by enoyl-[acyl-carrier protein] reductase I: fabI. Alternatively: Dodecanoyl-[acyl-carrier protein] + NADP+ <=> trans-Dodec-2-enoyl-[acp] + NADPH + H+ (R04725, EC 1.3.1.10). Catalysed by enoyl-[acyl-carrier protein] reductase I: fabI.
21) Dodecanoyl-[acyl-carrier protein] + Malonyl-[acyl-carrier protein] => 3-Oxotetradecanoyl-[acp]. Dodecanoyl-[acyl-carrier protein] + Malonyl-[acyl-carrier protein] <=> 3-Oxotetradecanoyl-[acp] + CO2 + Acyl-carrier protein (R04726, EC 2.3.1.179, 2.3.1.41). Catalysed by 3-oxoacyl-[acyl-carrier-protein] synthase I: V6B39_02140; 3-oxoacyl-[acyl-carrier-protein] synthase II: V6B39_02155.
22) 3-Oxotetradecanoyl-[acp] <=> (3R)-3-Hydroxytetradecanoyl-[acyl-carrier protein]. (3R)-3-Hydroxytetradecanoyl-[acyl-carrier protein] + NADP+ <=> 3-Oxotetradecanoyl-[acp] + NADPH + H+ (R04566, EC 1.1.1.100). Catalysed by 3-oxoacyl-[acyl-carrier protein] reductase: V6B39_01035, fabG, V6B39_09740.
23) (3R)-3-Hydroxytetradecanoyl-[acyl-carrier protein] <=> trans-Tetradec-2-enoyl-[acp]. (3R)-3-Hydroxytetradecanoyl-[acyl-carrier protein] <=> trans-Tetradec-2-enoyl-[acp] + H2O (R04568, EC 4.2.1.59). Catalysed by 3-hydroxyacyl-[acyl-carrier protein] dehydratase / trans-2-decenoyl-[acyl-carrier protein] isomerase: fabA; 3-hydroxyacyl-[acyl-carrier-protein] dehydratase: fabZ.
24) trans-Tetradec-2-enoyl-[acp] <=> Tetradecanoyl-[acp]. Tetradecanoyl-[acp] + NAD+ <=> trans-Tetradec-2-enoyl-[acp] + NADH + H+ (R04966, EC 1.3.1.9). Catalysed by enoyl-[acyl-carrier protein] reductase I: fabI. Alternatively: Tetradecanoyl-[acp] + NADP+ <=> trans-Tetradec-2-enoyl-[acp] + NADPH + H+ (R04967, EC 1.3.1.10). Catalysed by enoyl-[acyl-carrier protein] reductase I: fabI.
25) Tetradecanoyl-[acp] + Malonyl-[acyl-carrier protein] => 3-Oxohexadecanoyl-[acp]. Tetradecanoyl-[acp] + Malonyl-[acyl-carrier protein] <=> 3-Oxohexadecanoyl-[acp] + CO2 + Acyl-carrier protein (R04968, EC 2.3.1.179, 2.3.1.41). Catalysed by 3-oxoacyl-[acyl-carrier-protein] synthase I: V6B39_02140; 3-oxoacyl-[acyl-carrier-protein] synthase II: V6B39_02155.
26) 3-Oxohexadecanoyl-[acp] <=> (3R)-3-Hydroxypalmitoyl-[acyl-carrier protein]. (3R)-3-Hydroxypalmitoyl-[acyl-carrier protein] + NADP+ <=> 3-Oxohexadecanoyl-[acp] + NADPH + H+ (R04543, EC 1.1.1.100). Catalysed by 3-oxoacyl-[acyl-carrier protein] reductase: V6B39_01035, fabG, V6B39_09740.
27) (3R)-3-Hydroxypalmitoyl-[acyl-carrier protein] <=> trans-Hexadec-2-enoyl-[acp]. (3R)-3-Hydroxypalmitoyl-[acyl-carrier protein] <=> trans-Hexadec-2-enoyl-[acp] + H2O (R04544, EC 4.2.1.59). Catalysed by 3-hydroxyacyl-[acyl-carrier protein] dehydratase / trans-2-decenoyl-[acyl-carrier protein] isomerase: fabA; 3-hydroxyacyl-[acyl-carrier-protein] dehydratase: fabZ.
28) trans-Hexadec-2-enoyl-[acp] <=> Hexadecanoyl-[acp]. Hexadecanoyl-[acp] + NAD+ <=> trans-Hexadec-2-enoyl-[acp] + NADH + H+ (R04969, EC 1.3.1.9). Catalysed by enoyl-[acyl-carrier protein] reductase I: fabI. Alternatively: Hexadecanoyl-[acp] + NADP+ <=> trans-Hexadec-2-enoyl-[acp] + NADPH + H+ (R04970, EC 1.3.1.10). Catalysed by enoyl-[acyl-carrier protein] reductase I: fabI.

[Further reactions]
- Acetyl-CoA <=> Malonyl-CoA. ATP + Acetyl-CoA + HCO3- <=> ADP + Orthophosphate + Malonyl-CoA (R00742, EC 6.4.1.2). Catalysed by acetyl-CoA carboxylase, biotin carboxylase subunit: accC (V6B39_01220); acetyl-CoA carboxylase carboxyl transferase subunit beta: accD (V6B39_13450); acetyl-CoA carboxylase biotin carboxyl carrier protein: accB (V6B39_01215).
- Malonyl-CoA => Malonyl-[acyl-carrier protein]. Malonyl-CoA + Acyl-carrier protein <=> CoA + Malonyl-[acyl-carrier protein] (R01626, EC 2.3.1.39). Catalysed by [acyl-carrier-protein] S-malonyltransferase: fabD (V6B39_10590).
- Hexadecanoic acid => Palmitoyl-CoA. ATP + Hexadecanoic acid + CoA <=> AMP + Palmitoyl-CoA + Diphosphate (R01280, EC 6.2.1.3). Catalysed by long-chain-fatty-acid---CoA ligase: fadD1 (V6B39_21410), fadD2 (V6B39_21415).
- Acyl-[acyl-carrier protein] + Malonyl-[acyl-carrier protein] => 3-Oxoacyl-[acyl-carrier protein]. Acyl-[acyl-carrier protein] + Malonyl-[acyl-carrier protein] <=> 3-Oxoacyl-[acyl-carrier protein] + CO2 + Acyl-carrier protein (R02768, EC 2.3.1.179, 2.3.1.41). Catalysed by 3-oxoacyl-[acyl-carrier-protein] synthase I: V6B39_02140; 3-oxoacyl-[acyl-carrier-protein] synthase II: V6B39_02155.
- 3-Oxoacyl-[acyl-carrier protein] <=> (3R)-3-Hydroxyacyl-[acyl-carrier protein]. (3R)-3-Hydroxyacyl-[acyl-carrier protein] + NADP+ <=> 3-Oxoacyl-[acyl-carrier protein] + NADPH + H+ (R02767, EC 1.1.1.100). Catalysed by 3-oxoacyl-[acyl-carrier protein] reductase: V6B39_01035, fabG, V6B39_09740.
- (3R)-3-Hydroxyacyl-[acyl-carrier protein] <=> trans-2,3-Dehydroacyl-[acyl-carrier protein]. (3R)-3-Hydroxyacyl-[acyl-carrier protein] <=> trans-2,3-Dehydroacyl-[acyl-carrier protein] + H2O (R10208, EC 4.2.1.59). Catalysed by 3-hydroxyacyl-[acyl-carrier protein] dehydratase / trans-2-decenoyl-[acyl-carrier protein] isomerase: fabA; 3-hydroxyacyl-[acyl-carrier-protein] dehydratase: fabZ.
- trans-2,3-Dehydroacyl-[acyl-carrier protein] <=> Acyl-[acyl-carrier protein]. Acyl-[acyl-carrier protein] + NAD+ <=> trans-2,3-Dehydroacyl-[acyl-carrier protein] + NADH + H+ (R01403, EC 1.3.1.9). Catalysed by enoyl-[acyl-carrier protein] reductase I: fabI.
- trans-2,3-Dehydroacyl-[acyl-carrier protein] <=> Acyl-[acyl-carrier protein]. Acyl-[acyl-carrier protein] + NADP+ <=> trans-2,3-Dehydroacyl-[acyl-carrier protein] + NADPH + H+ (R01404, EC 1.3.1.10). Catalysed by enoyl-[acyl-carrier protein] reductase I: fabI.
- Hexadecanoyl-[acp] + Malonyl-[acyl-carrier protein] => 3-Oxostearoyl-[acp]. Hexadecanoyl-[acp] + Malonyl-[acyl-carrier protein] <=> 3-Oxostearoyl-[acp] + Acyl-carrier protein + CO2 (R07762, EC 2.3.1.179, 2.3.1.41). Catalysed by 3-oxoacyl-[acyl-carrier-protein] synthase I: V6B39_02140; 3-oxoacyl-[acyl-carrier-protein] synthase II: V6B39_02155.
- 3-Oxostearoyl-[acp] <=> (3R)-3-Hydroxyoctadecanoyl-[acyl-carrier protein]. 3-Oxostearoyl-[acp] + NADPH + H+ <=> (3R)-3-Hydroxyoctadecanoyl-[acyl-carrier protein] + NADP+ (R07763, EC 1.1.1.100). Catalysed by 3-oxoacyl-[acyl-carrier protein] reductase: V6B39_01035, fabG, V6B39_09740.
- (3R)-3-Hydroxyoctadecanoyl-[acyl-carrier protein] <=> (2E)-Octadecenoyl-[acp]. (3R)-3-Hydroxyoctadecanoyl-[acyl-carrier protein] <=> (2E)-Octadecenoyl-[acp] + H2O (R07764, EC 2.3.1.-, 4.2.1.-). Catalysed by 3-hydroxyacyl-[acyl-carrier-protein] dehydratase: fabZ.
- (2E)-Octadecenoyl-[acp] <=> Octadecanoyl-[acyl-carrier protein]. (2E)-Octadecenoyl-[acp] + NADH + H+ <=> Octadecanoyl-[acyl-carrier protein] + NAD+ (R07765, EC 1.3.1.9). Catalysed by enoyl-[acyl-carrier protein] reductase I: fabI.
- trans-Dec-2-enoyl-[acp] <=> cis-Dec-3-enoyl-[acp] (R07639, EC 5.3.3.14). Catalysed by 3-hydroxyacyl-[acyl-carrier protein] dehydratase / trans-2-decenoyl-[acyl-carrier protein] isomerase: fabA.
- Long-chain fatty acid => Long-chain acyl-CoA. ATP + Long-chain fatty acid + CoA <=> AMP + Diphosphate + Long-chain acyl-CoA (R00390, EC 6.2.1.3). Catalysed by long-chain-fatty-acid---CoA ligase: fadD1, fadD2.

[Modules complete in this genome]
- beta-Oxidation, acyl-CoA synthesis (M00086)
- Fatty acid biosynthesis, elongation (M00083)
